A KEGG organism pathway
Organism: Nonomuraea gerenzanensis (Prokaryotes > Bacteria > Actinomycetota > Nonomuraea)
The steps and any description are KEGG's general ones. This genome's genes are matched to them by orthology.
Only part of this genome's gene assignments is listed here.

Reactions:
  2,5-Diamino-6-(5-phospho-D-ribosylamino)pyrimidin-4(3H)-one => 5-Amino-6-(5'-phosphoribosylamino)uracil. 2,5-Diamino-6-(5-phospho-D-ribosylamino)pyrimidin-4(3H)-one + H2O <=> 5-Amino-6-(5'-phosphoribosylamino)uracil + Ammonia (R03459, EC 3.5.4.26). Catalysed by diaminohydroxyphosphoribosylaminopyrimidine deaminase / 5-amino-6-(5-phosphoribosylamino)uracil reductase: ribD (LCN96_17275), ribD (LCN96_18210).
  5-Amino-6-(5'-phosphoribosylamino)uracil => 5-Amino-6-(5'-phospho-D-ribitylamino)uracil. 5-Amino-6-(5'-phospho-D-ribitylamino)uracil + NADP+ <=> 5-Amino-6-(5'-phosphoribosylamino)uracil + NADPH + H+ (R03458, EC 1.1.1.193). Catalysed by diaminohydroxyphosphoribosylaminopyrimidine deaminase / 5-amino-6-(5-phosphoribosylamino)uracil reductase: ribD.
  5-Amino-6-(1-D-ribitylamino)uracil + L-3,4-Dihydroxybutan-2-one 4-phosphate => 6,7-Dimethyl-8-(D-ribityl)lumazine. 5-Amino-6-(1-D-ribitylamino)uracil + L-3,4-Dihydroxybutan-2-one 4-phosphate <=> 6,7-Dimethyl-8-(D-ribityl)lumazine + 2 H2O + Orthophosphate (R04457, EC 2.5.1.78). Catalysed by 6,7-dimethyl-8-ribityllumazine synthase: ribH (LCN96_18230).
  Riboflavin => FMN. ATP + Riboflavin <=> ADP + FMN (R00549, EC 2.7.1.26). Catalysed by riboflavin kinase / FMN adenylyltransferase: LCN96_11270.
  FMN => FAD. ATP + FMN <=> Diphosphate + FAD (R00161, EC 2.7.7.2). Catalysed by riboflavin kinase / FMN adenylyltransferase: LCN96_11270.
  Dimethylallyl diphosphate => Dimethylallyl phosphate. Dimethylallyl diphosphate + H2O <=> Dimethylallyl phosphate + Orthophosphate (R12896, EC 3.6.1.-). Catalysed by ADP-ribose diphosphatase: LCN96_29040.

The pathway described above: Riboflavin metabolism - Nonomuraea gerenzanensis
KEGG pathway ngn00740
Class: Metabolism > Metabolism of cofactors and vitamins
